A KEGG organism pathway
Organism: Clostridium pasteurianum DSM 525 = ATCC 6013 (Prokaryotes > Bacteria > Clostridia > Clostridium)
Derived from the reference map by orthology, which does not show that the pathway is active here.

Reaction sequence 1
1. Pyruvate => (S)-2-Acetolactate. (S)-2-Acetolactate + CO2 <=> 2 Pyruvate (R00226, EC 2.2.1.6). Catalysed by acetolactate synthase I/II/III large subunit: alsS (CLPA_c06280), ilvB1 (CLPA_c22710), ilvB2 (CLPA_c29390); acetolactate synthase I/III small subunit: CLPA_c29380.
2. (S)-2-Acetolactate <=> 3-Hydroxy-3-methyl-2-oxobutanoic acid (R05071, EC 1.1.1.86). Catalysed by ketol-acid reductoisomerase: ilvC (CLPA_c22700).
3. 3-Hydroxy-3-methyl-2-oxobutanoic acid <=> (R)-2,3-Dihydroxy-3-methylbutanoate. (R)-2,3-Dihydroxy-3-methylbutanoate + NADP+ <=> 3-Hydroxy-3-methyl-2-oxobutanoic acid + NADPH + H+ (R04440, EC 1.1.1.86). Catalysed by ketol-acid reductoisomerase: ilvC.
* Alternative to steps 2-3: (S)-2-Acetolactate => (R)-2,3-Dihydroxy-3-methylbutanoate. (R)-2,3-Dihydroxy-3-methylbutanoate + NADP+ <=> (S)-2-Acetolactate + NADPH + H+ (R04439, EC 1.1.1.86). Catalysed by ketol-acid reductoisomerase: ilvC.
4. (R)-2,3-Dihydroxy-3-methylbutanoate => 3-Methyl-2-oxobutanoic acid. (R)-2,3-Dihydroxy-3-methylbutanoate <=> 3-Methyl-2-oxobutanoic acid + H2O (R04441, EC 4.2.1.9). Catalysed by dihydroxy-acid dehydratase: ilvD1 (CLPA_c04320), ilvD2 (CLPA_c22660), ilvD3 (CLPA_c40100).
5. 3-Methyl-2-oxobutanoic acid => L-Valine. L-Valine + 2-Oxoglutarate <=> 3-Methyl-2-oxobutanoic acid + L-Glutamate (R01214, EC 2.6.1.42). Catalysed by branched-chain amino acid aminotransferase: CLPA_c17530, ilvE (CLPA_c39290).
6. New starting compound: 2-Oxobutanoate => (S)-2-Aceto-2-hydroxybutanoate. Pyruvate + 2-Oxobutanoate <=> (S)-2-Aceto-2-hydroxybutanoate + CO2 (R08648, EC 2.2.1.6). Catalysed by acetolactate synthase I/II/III large subunit: alsS, ilvB1, ilvB2; acetolactate synthase I/III small subunit: CLPA_c29380.
7. (S)-2-Aceto-2-hydroxybutanoate <=> (R)-3-Hydroxy-3-methyl-2-oxopentanoate (R05069, EC 1.1.1.86). Catalysed by ketol-acid reductoisomerase: ilvC.
8. (R)-3-Hydroxy-3-methyl-2-oxopentanoate <=> (R)-2,3-Dihydroxy-3-methylpentanoate. (R)-2,3-Dihydroxy-3-methylpentanoate + NADP+ <=> (R)-3-Hydroxy-3-methyl-2-oxopentanoate + NADPH + H+ (R05068, EC 1.1.1.86). Catalysed by ketol-acid reductoisomerase: ilvC.
9. (R)-2,3-Dihydroxy-3-methylpentanoate => (S)-3-Methyl-2-oxopentanoic acid. (R)-2,3-Dihydroxy-3-methylpentanoate <=> (S)-3-Methyl-2-oxopentanoic acid + H2O (R05070, EC 4.2.1.9). Catalysed by dihydroxy-acid dehydratase: ilvD1, ilvD2, ilvD3.
10. (S)-3-Methyl-2-oxopentanoic acid => L-Isoleucine. L-Isoleucine + 2-Oxoglutarate <=> (S)-3-Methyl-2-oxopentanoic acid + L-Glutamate (R02199, EC 2.6.1.42). Catalysed by branched-chain amino acid aminotransferase: CLPA_c17530, ilvE.

Reaction sequence 2
1. 3-Methyl-2-oxobutanoic acid + Acetyl-CoA => alpha-Isopropylmalate. alpha-Isopropylmalate + CoA <=> Acetyl-CoA + 3-Methyl-2-oxobutanoic acid + H2O (R01213, EC 2.3.3.13). Catalysed by 2-isopropylmalate synthase: leuA1 (CLPA_c32300).
2. alpha-Isopropylmalate <=> (2R,3S)-3-Isopropylmalate. alpha-Isopropylmalate <=> 2-Isopropylmaleate + H2O (R03968, EC 4.2.1.33). Catalysed by 3-isopropylmalate/(R)-2-methylmalate dehydratase large subunit: leuC (CLPA_c22690); 3-isopropylmalate/(R)-2-methylmalate dehydratase small subunit: leuD (CLPA_c22680). Then: (2R,3S)-3-Isopropylmalate <=> 2-Isopropylmaleate + H2O (R04001, EC 4.2.1.33). Catalysed by 3-isopropylmalate/(R)-2-methylmalate dehydratase large subunit: leuC; 3-isopropylmalate/(R)-2-methylmalate dehydratase small subunit: leuD.
3. (2R,3S)-3-Isopropylmalate => 4-Methyl-2-oxopentanoate. (2R,3S)-3-Isopropylmalate + NAD+ <=> (2S)-2-Isopropyl-3-oxosuccinate + NADH + H+ (R04426, EC 1.1.1.85). Catalysed by 3-isopropylmalate dehydrogenase: leuB2 (CLPA_c22670). Then: 4-Methyl-2-oxopentanoate + CO2 <=> (2S)-2-Isopropyl-3-oxosuccinate (R01652). Non-enzymatic.

Reaction sequence 3 (genes listed for only part of it)
1. Pyruvate => (R)-2-Methylmalate. Reaction R07399. No gene is listed for this step.
2. (R)-2-Methylmalate => 2-Methylmaleate. (R)-2-Methylmalate <=> 2-Methylmaleate + H2O (R03896, EC 4.2.1.35). Catalysed by 3-isopropylmalate/(R)-2-methylmalate dehydratase large subunit: leuC; 3-isopropylmalate/(R)-2-methylmalate dehydratase small subunit: leuD.
3. 2-Methylmaleate => D-erythro-3-Methylmalate. 2-Methylmaleate + H2O <=> D-erythro-3-Methylmalate (R03898, EC 4.2.1.35). Catalysed by 3-isopropylmalate/(R)-2-methylmalate dehydratase large subunit: leuC; 3-isopropylmalate/(R)-2-methylmalate dehydratase small subunit: leuD.
4. D-erythro-3-Methylmalate => 2-Oxobutanoate. 2-Oxobutanoate + CO2 + NADH + H+ <=> D-erythro-3-Methylmalate + NAD+ (R00994, EC 1.1.1.85). Catalysed by 3-isopropylmalate dehydrogenase: leuB2.

Further reactions
* L-Threonine => 2-Oxobutanoate. L-Threonine <=> 2-Oxobutanoate + Ammonia (R00996, EC 4.3.1.19). Catalysed by threonine dehydratase: tdcB (CLPA_c26370).
* L-Leucine <=> 4-Methyl-2-oxopentanoate. L-Leucine + 2-Oxoglutarate <=> 4-Methyl-2-oxopentanoate + L-Glutamate (R01090, EC 2.6.1.42). Catalysed by branched-chain amino acid aminotransferase: CLPA_c17530, ilvE.

Name of this pathway: Valine, leucine and isoleucine biosynthesis - Clostridium pasteurianum DSM 525 = ATCC 6013
KEGG pathway cpat00290
Class: Metabolism > Amino acid metabolism

Modules complete in this genome
* Valine/isoleucine biosynthesis, pyruvate => valine / 2-oxobutanoate => isoleucine (M00019)
* Isoleucine biosynthesis, threonine => 2-oxobutanoate => isoleucine (M00570)
* Leucine biosynthesis, 2-oxoisovalerate => 2-oxoisocaproate (M00432)
